A KEGG organism pathway
Organism: Mycolicibacillus koreensis (Prokaryotes > Bacteria > Actinomycetota > Mycolicibacillus)
Genes are placed on KEGG's reference pathway by orthology. The organism may not use every step.

[Reactions]
5-Oxopentanoate <=> Glutarate. 5-Oxopentanoate + NAD+ + H2O <=> Glutarate + NADH + H+ (R02401, EC 1.2.1.20). Catalysed by succinate-semialdehyde dehydrogenase / glutarate-semialdehyde dehydrogenase: MKOR_08580, gabD1 (MKOR_28530), gabD2_2 (MKOR_36050).
Glutaryl-CoA => Crotonoyl-CoA. Glutaryl-CoA + Electron-transferring flavoprotein <=> Crotonoyl-CoA + Reduced electron-transferring flavoprotein + CO2 (R02488, EC 1.3.8.6). Catalysed by glutaryl-CoA dehydrogenase: fadE7 (MKOR_26930).
Crotonoyl-CoA => (S)-3-Hydroxybutanoyl-CoA. (S)-3-Hydroxybutanoyl-CoA <=> Crotonoyl-CoA + H2O (R03026, EC 4.2.1.17). Catalysed by enoyl-CoA hydratase: MKOR_10200, echA17 (MKOR_18100), echA8 (MKOR_40110); 3-hydroxyacyl-CoA dehydrogenase / enoyl-CoA hydratase / 3-hydroxybutyryl-CoA epimerase: MKOR_00130, fadB (MKOR_37930).
(S)-3-Hydroxybutanoyl-CoA <=> Acetoacetyl-CoA. (S)-3-Hydroxybutanoyl-CoA + NAD+ <=> Acetoacetyl-CoA + NADH + H+ (R01975, EC 1.1.1.35). Catalysed by 3-hydroxyacyl-CoA dehydrogenase / enoyl-CoA hydratase / 3-hydroxybutyryl-CoA epimerase: MKOR_00130, fadB.
Acetoacetyl-CoA => Acetyl-CoA. 2 Acetyl-CoA <=> CoA + Acetoacetyl-CoA (R00238, EC 2.3.1.9). Catalysed by acetyl-CoA C-acetyltransferase: fadA (MKOR_00140), MKOR_02490, MKOR_05790, MKOR_07890, MKOR_08510, fadA2 (MKOR_28430), MKOR_35940, MKOR_37920, MKOR_39010, MKOR_40140.
Enzyme N6-(dihydrolipoyl)lysine => Enzyme N6-(lipoyl)lysine. Enzyme N6-(dihydrolipoyl)lysine + NAD+ <=> Enzyme N6-(lipoyl)lysine + NADH + H+ (R07618, EC 1.8.1.4). Catalysed by dihydrolipoyl dehydrogenase: lpdC (MKOR_25620).
4-Trimethylammoniobutanal => 4-Trimethylammoniobutanoate. 4-Trimethylammoniobutanal + NAD+ + H2O <=> 4-Trimethylammoniobutanoate + NADH + H+ (R03283, EC 1.2.1.3). Catalysed by aldehyde dehydrogenase (NAD+): MKOR_28660, MKOR_36500, MKOR_37020.

The pathway described above: Lysine degradation - Mycolicibacillus koreensis
KEGG pathway mkr00310
Class: Metabolism > Amino acid metabolism
